Streptomycin biosynthesis - Alkalihalophilus pseudofirmus
KEGG pathway bpf00521
Organism: Alkalihalophilus pseudofirmus (Prokaryotes > Bacteria > Bacilli > Alkalihalophilus)
The steps and any description are KEGG's general ones. This genome's genes are matched to them by orthology.
Class: Metabolism > Biosynthesis of other secondary metabolites

[Reactions]
  D-Glucose 1-phosphate <=> D-Glucose 6-phosphate (R08639, EC 5.4.2.2). Catalysed by phosphoglucomutase: pgcA (BpOF4_11205).
  1D-myo-Inositol 3-phosphate => myo-Inositol. 1D-myo-Inositol 3-phosphate + H2O <=> myo-Inositol + Orthophosphate (R01187, EC 3.1.3.25). Catalysed by myo-inositol-1(or 4)-monophosphatase: suhB (BpOF4_00995).
  D-Glucose => D-Glucose 6-phosphate. ATP + D-Glucose <=> ADP + D-Glucose 6-phosphate (R00299, EC 2.7.1.2). Catalysed by glucokinase: glcK (BpOF4_14010).
